# Lipid metabolism > lipid degradation > fatty acid degradation > glyoxylate cycle > isocitrate lyase

Organism: Schrenkiella parvula
Source: MapMan bin assignment (PLAZA 5.0)

Genes assigned to this bin (1):
- Sp3g19730

Identifier: 5.7.3.6.3
Parent bin: Lipid metabolism > lipid degradation > fatty acid degradation > glyoxylate cycle
